Purine salvage in Thalassomonas viridans XOM25

Genome GCF_000948985.2 (Gammaproteobacteria); 3 of 5 orthologous groups present.

- DeoD, Purine-nucleoside phosphorylase (COG0813; EC 2.4.2.1): SG34_RS17200 (WP_044840004.1, 234 aa)
  (1) a purine D-ribonucleoside + phosphate = a purine nucleobase + alpha-D-ribose 1-phosphate. (2) a purine 2'-deoxy-D-ribonucleoside + phosphate = a purine nucleobase + 2-deoxy-alpha-D-ribose 1-phosphate
- Apt, Adenine/guanine phosphoribosyltransferases (COG0503; EC 2.4.2.7): SG34_RS19515 (WP_044840994.1, 181 aa)
  AMP + diphosphate = 5-phospho-alpha-D-ribose 1-diphosphate + adenine
- Hpt1, Hypoxanthine phosphoribosyltransferase (COG2236; EC  2.4.2.8;EC 2.4.2.22): SG34_RS15680 (WP_044839892.1, 185 aa)
  IMP + diphosphate = hypoxanthine + 5-phospho-alpha-D-ribose 1-diphosphate; XMP + diphosphate = xanthine + 5-phospho-alpha-D-ribose 1-diphosphate
Not found in this genome: XapA (COG0005), HptA (COG0634)
